Dimethylallyl diphosphate biosynthesis in Rheinheimera tangshanensis

Class: Isoprenoid biosynthesis. Proteins placed by automatic annotation (unreviewed entries).

Sub-pathway: dimethylallyl diphosphate from (2E)-4-hydroxy-3-methylbutenyl diphosphate
Step 1 of 1: 4-hydroxy-3-methylbut-2-enyl diphosphate reductase (EC 1.17.7.4). Genes: ispH (FU839_09055, A0A5C8LX13)
  isopentenyl diphosphate + 2 oxidized [2Fe-2S]-[ferredoxin] + H2O = (2E)-4-hydroxy-3-methylbut-2-enyl diphosphate + 2 reduced [2Fe-2S]-[ferredoxin] + 2 H(+) [RHEA:24488]
  dimethylallyl diphosphate + 2 oxidized [2Fe-2S]-[ferredoxin] + H2O = (2E)-4-hydroxy-3-methylbut-2-enyl diphosphate + 2 reduced [2Fe-2S]-[ferredoxin] + 2 H(+) [RHEA:24825]
